Methionine Metabolism in Rummeliibacillus stabekisii PP9
Subsystem of EMBL GEMs Rummeliibacillus stabekisii PP9, a genome-scale metabolic model of Rummeliibacillus stabekisii PP9. It holds 18 reactions and 12 genes.
The model file names no subsystems; reactions are grouped by the subsystem or pathway that their identifiers have in BiGG, VMH, KEGG or MetaCyc, so a group may be only a fragment of its pathway.

1. Homoserine O trans acetylase, EC 2.3.1.31
   Acetyl-CoA + L-Homoserine <-> CoA + O Acetyl L homoserine  (cytosol)
   Genes: WP_066787355.1 or WP_066791478.1

2. O acetylhomoserine  thiol  lyase, EC 2.5.1.49
   Hydrogen sulfide + O Acetyl L homoserine -> Acetate + H+ + L-Homocysteine  (cytosol)
   Genes: WP_066791478.1

3. Cystathionine beta synthase, EC 4.2.1.22
   L-Homocysteine + L-Serine -> L-Cystathionine + H2O  (cytosol)
   Genes: WP_066784608.1

4. Cystathionine b-lyase, EC 4.4.1.8
   L-Cystathionine + H2O -> L-Homocysteine + Ammonium + Pyruvate  (cytosol)
   Genes: WP_066789174.1

5. METS, EC 2.1.1.13
   5-Methyltetrahydrofolate + L-Homocysteine -> L-Methionine + 5,6,7,8-Tetrahydrofolate  (cytosol)
   Genes: WP_066787460.1

6. Methionine adenosyltransferase, EC 2.5.1.6
   ATP + H2O + L-Methionine -> S-Adenosyl-L-methionine + Phosphate + Diphosphate  (cytosol)
   Genes: WP_066787045.1 or WP_066789097.1

7. Cytosine 5 methyltransferase, EC 2.1.1.37
   S-Adenosyl-L-methionine + Cytosine <-> S-Adenosyl-L-homocysteine + H+ + 5-Methylcytosine  (cytosol)
   Genes: WP_066790689.1

8. S-adenosylhomocysteine nucleosidase, EC 3.2.2.9
   S-Adenosyl-L-homocysteine + H2O -> Adenine + S-Ribosyl-L-homocysteine  (cytosol)
   Genes: WP_066786216.1

9. S-ribosylhomocysteine cleavage enzyme, EC 4.4.1.21
   S-Ribosyl-L-homocysteine -> 4,5-dihydroxy-2,3-pentanedione + L-Homocysteine  (cytosol)
   Genes: WP_066784611.1

10. 4,5-dihydroxy-2,3-pentanedione cyclization (spontaneous)
   4,5-dihydroxy-2,3-pentanedione -> H2O + 4-hydroxy-5-methyl-3(2H)-furanone  (cytosol)
   Genes: none (spontaneous)

11. Methionine oxidation (spontaneous)
   Hydrogen peroxide + L-Methionine -> H2O + L-Methionine Sulfoxide  (cytosol)
   Genes: none (spontaneous)

12. L-methionine-S-oxide reductase, EC 1.8.4.14
   L-Methionine Sulfoxide + Reduced thioredoxin -> H2O + L-Methionine + Oxidized thioredoxin  (cytosol)
   Genes: WP_066788099.1

13. Methionine oxidation 2 (spontaneous)
   Hydrogen peroxide + L-Methionine -> H2O + L-methionine-R-sulfoxide  (cytosol)
   Genes: none (spontaneous)

14. L-methionine-R-sulfoxide reductase, EC 1.8.4.14
   L-methionine-R-sulfoxide + Reduced thioredoxin -> H2O + L-Methionine + Oxidized thioredoxin  (cytosol)
   Genes: WP_066788099.1

15. Homoserine O-succinyltransferase, EC 2.3.1.46
   L-Homoserine + Succinyl-CoA -> CoA + O-Succinyl-L-homoserine  (cytosol)
   Genes: WP_066787355.1

16. O-succinylhomoserine lyase (L-cysteine), EC 2.5.1.48
   L-Cysteine + O-Succinyl-L-homoserine -> L-Cystathionine + H+ + Succinate  (cytosol)
   Genes: WP_066791478.1

17. O-succinylhomoserine lyase (H2S), EC 2.5.1.48
   Hydrogen sulfide + O-Succinyl-L-homoserine -> H+ + L-Homocysteine + Succinate  (cytosol)
   Genes: WP_066791478.1

18. O succinylhomoserine lyase  elimination   reversible, EC 4.2.99.9
   H2O + O-Succinyl-L-homoserine -> 2-Oxobutanoate + H+ + Ammonium + Succinate  (cytosol)
   Genes: WP_066784605.1